A KEGG organism pathway
Organism: Streptomyces actuosus (Prokaryotes > Bacteria > Actinomycetota > Streptomyces)
Derived from the reference map by orthology, which does not show that the pathway is active here.
Only part of this genome's gene assignments is listed here.

[Interactions and regulation (reference wiring, genes placed by orthology)]
- DMT42_10820 [iscS]/DMT42_27320 [iscS] activates DMT42_18170 [TST]/DMT42_29175 [TST].
- DMT42_10820 [iscS]/DMT42_27320 [iscS] activates DMT42_25740 [moeZR].

[Genes]
- DMT42_27330: tRNA 2-thiouridine(34) synthase MnmA [K00566; EC 2.8.1.13]
- DMT42_18170: sulfurtransferase [K01011; EC 2.8.1.1, 2.8.1.2]
- DMT42_29175: sulfurtransferase [K01011; EC 2.8.1.1, 2.8.1.2]
- thiS (DMT42_10545): sulfur carrier protein [K03154]
- DMT42_25890: molybdopterin biosynthesis protein MoeE [K03635; EC 2.8.1.12]
- moaC (DMT42_16830): cyclic pyranopterin monophosphate synthase MoaC [K03637; EC 4.6.1.17]
- DMT42_08290: GTP 3',8-cyclase MoaA [K03639; EC 4.1.99.22]
- DMT42_10820: cysteine desulfurase [K04487; EC 2.8.1.7]
- DMT42_27320: cysteine desulfurase NifS [K04487; EC 2.8.1.7]
- DMT42_15235: peptidase [K21140; EC 3.13.1.6]
- DMT42_25740: adenylyltransferase/sulfurtransferase MoeZ [K21147; EC 2.7.7.80, 2.7.7.-, 2.8.1.11, 2.8.1.-]
- cysM (DMT42_15225): cysteine synthase B [K21148; EC 2.5.1.113]

The pathway described above: Sulfur relay system - Streptomyces actuosus
KEGG pathway sact04122
Class: Genetic Information Processing > Folding, sorting and degradation

Ubiquitin and ubiquitin-like proteins (Ubls) are signalling messengers that control many cellular functions, such as cell proliferation, apoptosis, and DNA repair. It is suggested that Ub-protein modification evolved from prokaryotic sulfurtransfer systems. Molybdenum cofactor (Moco) and thiamin are sulfur-containing cofactors whose biosynthesis includes a key sulfur transfer step that uses unique sulfur carrier proteins, MoaD and ThiS. Ubiquitin, MoaD, and ThiS are all structurally related proteins whose C-termini are activated through adenylation by homologous E1-like enzymes. s2T biosynthesis may share similar chemistry with Moco and thiamin synthesis. In Saccharomyces cerevisiae, Urm1 and Uba4 function as part of a ubl protein conjugation system, though they have sequence homology to bacterial sulfur-transfer enzymes and the ability to function in sulfur transfer.
